# alpha-Linolenic acid metabolism - Streptomyces endophytica
KEGG pathway seng00592
Organism: Streptomyces endophytica (Prokaryotes > Bacteria > Actinomycetota > Streptomyces)
Genes are placed on KEGG's reference pathway by orthology. The organism may not use every step.
Class: Metabolism > Lipid metabolism

[Reactions]
3-Oxo-OPC8-CoA => OPC6-CoA. OPC6-CoA + Acetyl-CoA <=> CoA + 3-Oxo-OPC8-CoA (R07891, EC 2.3.1.16). Catalysed by acetyl-CoA acyltransferase: OJ254_16460, OJ254_30050.
3-Oxo-OPC6-CoA => OPC4-CoA. OPC4-CoA + Acetyl-CoA <=> CoA + 3-Oxo-OPC6-CoA (R07895, EC 2.3.1.16). Catalysed by acetyl-CoA acyltransferase: OJ254_16460, OJ254_30050.
3-Oxo-OPC4-CoA => (+)-7-Isojasmonic acid CoA. (+)-7-Isojasmonic acid CoA + Acetyl-CoA <=> CoA + 3-Oxo-OPC4-CoA (R07899, EC 2.3.1.16). Catalysed by acetyl-CoA acyltransferase: OJ254_16460, OJ254_30050.
